L-valine biosynthesis in Xylanimonas ulmi

Class: Amino-acid biosynthesis. Proteins placed by automatic annotation (unreviewed entries).

Sub-pathway: L-valine from pyruvate
Step 1 of 4: acetolactate synthase (EC 2.2.1.6). Genes: EV386_0407 (A0A4Q7LZE1), EV386_0408 (A0A4Q7M0S8)
  2 pyruvate + H(+) = (2S)-2-acetolactate + CO2 [RHEA:25249]
Step 2 of 4: ketol-acid reductoisomerase (NADP(+)) (EC 1.1.1.86); ketol-acid reductoisomerase [NAD(P)(+)] (EC 1.1.1.383). Genes: ilvC (EV386_0409, A0A4Q7LZY3)
  (2R)-2,3-dihydroxy-3-methylbutanoate + NADP(+) = (2S)-2-acetolactate + NADPH + H(+) [RHEA:22068]
  (2R,3R)-2,3-dihydroxy-3-methylpentanoate + NADP(+) = (S)-2-ethyl-2-hydroxy-3-oxobutanoate + NADPH + H(+) [RHEA:13493]
Step 3 of 4: dihydroxy-acid dehydratase (EC 4.2.1.9). Genes: ilvD (EV386_0406, A0A4V2EXP0)
  (2R)-2,3-dihydroxy-3-methylbutanoate = 3-methyl-2-oxobutanoate + H2O [RHEA:24809]
  (2R,3R)-2,3-dihydroxy-3-methylpentanoate = (S)-3-methyl-2-oxopentanoate + H2O [RHEA:27694]
Step 3 of 4: dihydroxy-acid dehydratase (EC 4.2.1.9). Genes: ilvD (EV386_0405, A0A4Q7M2M3)
  (2R,3R)-2,3-dihydroxy-3-methylpentanoate = (S)-3-methyl-2-oxopentanoate + H2O [RHEA:27694]
  (2R)-2,3-dihydroxy-3-methylbutanoate = 3-methyl-2-oxobutanoate + H2O [RHEA:24809]
Step 4 of 4: branched-chain-amino-acid transaminase (EC 2.6.1.42). Genes: EV386_0412 (A0A4Q7LY97)
  L-leucine + 2-oxoglutarate = 4-methyl-2-oxopentanoate + L-glutamate [RHEA:18321]
  L-valine + 2-oxoglutarate = 3-methyl-2-oxobutanoate + L-glutamate [RHEA:24813]
  L-isoleucine + 2-oxoglutarate = (S)-3-methyl-2-oxopentanoate + L-glutamate [RHEA:24801]
